Organism: Podilymbus podiceps. Proteins placed by automatic annotation (unreviewed entries).

Other members. Genes: Cox6a1_0 (PODPOD_R00159, A0A7L0SM36), Cox5a (PODPOD_R07622, A0A7L0SSE2), Cox7b (PODPOD_R12483, A0A7L0T1S2), Cox4i1 (PODPOD_R07194, A0A7L0TAD2), Cox7c (PODPOD_R05832, A0A7L0TBA7), Cox6a1_1 (PODPOD_R07385, A0A7L0TMB0)

Pathway: oxidative phosphorylation (energy metabolism) in Podilymbus podiceps.
